One subsystem of EMBL GEMs Lactobacillus concavus DSM 17758, a genome-scale metabolic model of Lactobacillus concavus DSM 17758: 10 reactions and 3 genes.
The model file names no subsystems; reactions are grouped by the subsystem or pathway that their identifiers have in BiGG, VMH, KEGG or MetaCyc, so a group may be only a fragment of its pathway.

1. 3  nucleotidase  3  AMP, EC 3.1.3.6
   H2O + 3'-AMP => Adenosine + Phosphate  (cytosol)
   Genes: WP_057822721.1

2. 3  nucleotidase  3  UMP, EC 3.1.3.6
   H2O + 3'-UMP => Phosphate + Uridine  (cytosol)
   Genes: WP_057822721.1

3. 3  nucleotidase  3  cMP, EC 3.1.3.6
   H2O + 3'-cmp => Cytidine + Phosphate  (cytosol)
   Genes: WP_057822721.1

4. 3  nucleotidase  guanosine 3  phosphate, EC 3.1.3.6
   H2O + 3'-GMP => Guanosine + Phosphate  (cytosol)
   Genes: WP_057822721.1

5. Deoxycytidine kinase, EC 2.7.1.145, 2.7.1.213, 2.7.1.74
   ATP + Deoxycytidine => ADP + DCMP + H+  (cytosol)
   Genes: WP_057824807.1

6. NAD kinase  GTP, EC 2.7.1.23
   GTP + NAD+ => GDP + H+ + NADP+  (cytosol)
   Genes: WP_057825908.1

7. NAD kinase  dATP, EC 2.7.1.23
   DATP + NAD+ => DADP + H+ + NADP+  (cytosol)
   Genes: WP_057825908.1

8. NAD kinase  dGTP, EC 2.7.1.23
   DGTP + NAD+ => DGDP + H+ + NADP+  (cytosol)
   Genes: WP_057825908.1

9. NAD kinase  dCTP, EC 2.7.1.23
   DCTP + NAD+ => DCDP + H+ + NADP+  (cytosol)
   Genes: WP_057825908.1

10. NAD kinase  dTTP, EC 2.7.1.23
   DTTP + NAD+ => DTDP + H+ + NADP+  (cytosol)
   Genes: WP_057825908.1

Subsystem: Nucleotides and nucleic acids